RNA biosynthesis > transcriptional regulation > transcription factor (BSD)
Davidia involucrata, MapMan bin assignment (PLAZA 5.0)

Identifier: 15.5.33
Parent bin: RNA biosynthesis > transcriptional regulation

Genes assigned to this bin (14):
Dinv04650, Dinv11263, Dinv17463, Dinv19205, Dinv23036, Dinv23037, Dinv26952, Dinv34019, Dinv36475, Dinv38357, Dinv38638, Dinv41470, Dinv44463, Dinv44939
